7,8-dihydroneopterin triphosphate biosynthesis in Sphaerisporangium krabiense

Class: Cofactor biosynthesis. Proteins placed by automatic annotation (unreviewed entries).

Sub-pathway: 7,8-dihydroneopterin triphosphate from GTP
Step 1 of 1: GTP cyclohydrolase I (EC 3.5.4.16). Genes: folE (BJ981_002457, A0A7W8Z477), folE2 (BJ981_002883, A0A7W8Z4B5)
  GTP + H2O = 7,8-dihydroneopterin 3'-triphosphate + formate + H(+) [RHEA:17473]
